# Arginine biosynthesis - Helicobacter acinonychis
KEGG pathway hac00220
Organism: Helicobacter acinonychis (Prokaryotes > Bacteria > Campylobacterota > Helicobacter)
Genes are placed on KEGG's reference pathway by orthology. The organism may not use every step.
Class: Metabolism > Amino acid metabolism

## Reactions
Ammonia => L-Glutamine. ATP + L-Glutamate + Ammonia <=> ADP + Orthophosphate + L-Glutamine (R00253, EC 6.3.1.2). Catalysed by glutamine synthetase: glnA (Hac_0878).
L-Glutamine => Carbamoyl phosphate. 2 ATP + L-Glutamine + HCO3- + H2O <=> 2 ADP + Orthophosphate + L-Glutamate + Carbamoyl phosphate (R00575, EC 6.3.5.5). Catalysed by carbamoyl-phosphate synthase large subunit: carB (Hac_0700); carbamoyl-phosphate synthase small subunit: pyrA (Hac_1638).
L-Arginine => L-Ornithine + Urea. L-Arginine + H2O <=> L-Ornithine + Urea (R00551, EC 3.5.3.1). Catalysed by arginase: rocF (Hac_1761).
L-Glutamate <=> Ammonia. L-Glutamate + NADP+ + H2O <=> 2-Oxoglutarate + Ammonia + NADPH + H+ (R00248, EC 1.4.1.4). Catalysed by glutamate dehydrogenase (NADP+): gdhA (Hac_0475).
L-Glutamine => Ammonia. L-Glutamine + H2O <=> L-Glutamate + Ammonia (R00256, EC 6.3.5.5). Catalysed by carbamoyl-phosphate synthase large subunit: carB; carbamoyl-phosphate synthase small subunit: pyrA.
Urea => Ammonia + HCO3-. Urea + 2 H2O <=> HCO3- + 2 Ammonia (R13420, EC 3.5.1.5). Catalysed by urease subunit alpha: ureC (Hac_1533), ureC (Hac_0447); urease subunit gamma/beta: ureA (Hac_1532), ureAB (Hac_0448).
2-Oxoglutarate => L-Glutamate. L-Aspartate + 2-Oxoglutarate <=> Oxaloacetate + L-Glutamate (R00355, EC 2.6.1.1). Catalysed by aspartate aminotransferase: aspB (Hac_0856).
